# O-Antigen repeat unit biosynthesis - Gordonia terrae
KEGG pathway gta00542
Organism: Gordonia terrae (Prokaryotes > Bacteria > Actinomycetota > Gordonia)
Projected from a reference pathway through KEGG orthologs, so not all of it need apply to this organism.
Class: Metabolism > Glycan biosynthesis and metabolism

Genes
- BCM27_09985: undecaprenyl-phosphate alpha-N-acetylglucosaminyl 1-phosphate transferase [K02851; EC 2.7.8.33, 2.7.8.35]
